# Base excision repair - Polistes fuscatus (common paper wasp)
KEGG pathway pfuc03410
Organism: Polistes fuscatus (common paper wasp) (Eukaryotes > Animals > Insects > Hymenoptera)
Projected from a reference pathway through KEGG orthologs, so not all of it need apply to this organism.
Class: Genetic Information Processing > Replication and repair

Genes:
* Ogg1 (122522029): N-glycosylase/DNA lyase [K03660; EC 3.2.2.-, 4.2.99.18]
* Nthl1 (122525972): endonuclease III-like protein 1 [K10773; EC 3.2.2.-, 4.2.99.18]
* Smug (122513253): single-strand selective monofunctional uracil DNA glycosylase [K10800; EC 3.2.2.-]
* 122516329: DNA-3-methyladenine glycosylase-like [K03652; EC 3.2.2.21]
* 122520013: G/T mismatch-specific thymine DNA glycosylase-like [K20813; EC 3.2.2.29]
* Tdg (122525916): uncharacterized protein LOC122525916 [K20813; EC 3.2.2.29]
* Rrp1 (122526092): exodeoxyribonuclease [K10771; EC 3.1.11.2]
* PNKP (122519514): uncharacterized protein F21D5.5 isoform X1 [K08073; EC 3.1.3.32, 2.7.1.78]
* gkt (122518020): probable tyrosyl-DNA phosphodiesterase isoform X1 [K10862; EC 3.1.4.-]
* 122517115: DNA polymerase beta-like [K02330; EC 2.7.7.7, 4.2.99.-]
* 122517175: high mobility group protein DSP1-like [K10802]
* Parp1 (122524062): poly [ADP-ribose] polymerase [K24070; EC 2.4.2.30]
* 122516157: uncharacterized protein LOC122516157 isoform X1 [K07759; EC 3.2.1.143]
* 122516518: poly(ADP-ribose) glycohydrolase-like isoform X1 [K07759; EC 3.2.1.143]
* 122518834: ADP-ribose glycohydrolase ARH3-like isoform X1 [K11687; EC 3.2.1.143]
* Aptx (122514504): aprataxin-like [K10863; EC 3.6.1.70, 3.6.1.71, 3.6.1.72]
* 122520652: aprataxin-like [K10863; EC 3.6.1.70, 3.6.1.71, 3.6.1.72]
* XRCC1 (122522005): DNA repair protein XRCC1 [K10803]
* tam (122518048): DNA polymerase subunit gamma-1, mitochondrial isoform X1 [K02332; EC 2.7.7.7]
* DNApol-gamma35 (122524460): DNA polymerase subunit gamma-2, mitochondrial [K02333]
* DNAlig3 (122519080): DNA ligase 3 [K10776; EC 6.5.1.1]
* DNApol-delta (122515480): DNA polymerase delta catalytic subunit isoform X1 [K02327; EC 2.7.7.7]
* 122517457: DNA polymerase delta subunit 2-like isoform X1 [K02328]
* 122519908: DNA polymerase delta subunit 2-like [K02328]
* 122524041: DNA polymerase delta subunit 3-like isoform X1 [K03504]
* DNApol-epsilon255 (122514419): DNA polymerase epsilon catalytic subunit 1 isoform X1 [K02324; EC 2.7.7.7]
* DNApol-epsilon58 (122523523): DNA polymerase epsilon subunit 2 [K02325; EC 2.7.7.7]
* Chrac-14 (122516722): DNA polymerase epsilon subunit 3 [K02326; EC 2.7.7.7]
* PolE4 (122519651): DNA polymerase epsilon subunit 4-like isoform X1 [K03506; EC 2.7.7.7]
* PCNA (122525595): proliferating cell nuclear antigen isoform X1 [K04802]
* Gnf1 (122513857): replication factor [K10754]
